Phospholipid metabolism in Sideroxydans lithotrophicus ES-1

Class: Lipid metabolism. Proteins placed by automatic annotation (unreviewed entries).

Member: acyl phosphate:glycerol-3-phosphate acyltransferase (EC 2.3.1.275). Genes: plsY (Slit_0347, D5CLK1)
  an acyl phosphate + sn-glycerol 3-phosphate = a 1-acyl-sn-glycero-3-phosphate + phosphate [RHEA:34075]
Member: phosphate acyltransferase (EC 2.3.1.274). Genes: plsX (Slit_1527, D5CS27)
  a fatty acyl-[ACP] + phosphate = an acyl phosphate + holo-[ACP] [RHEA:42292]
